Organism: Fermentimonas caenicola, genome GCA_000953535.1 (Bacteroidota); 6 of 12 orthologous groups of one pathway present.

- RlmH, 23S rRNA pseudoU1915 N3-methylase RlmH (COG1576; EC 2.1.1.177): ING2E5B_1964 (CEA16696.1, 157 aa)
- RlmK, 23S rRNA G2069 N7-methylase RlmK or C1962 C5-methylase RlmI (COG1092; EC 2.1.1.264): ING2E5B_0295 (CEA15064.1, 397 aa)
- RlmL, 23S rRNA G2445 N2-methylase RlmL (COG0116; EC 2.1.1.173): ING2E5B_1936 (CEA16673.1, 512 aa)
- RlmN, 23S rRNA A2503 and tRNA A37 adenine C2-methylase RlmN (COG0820; EC 2.1.1.192): ING2E5B_0734 (CEA15501.1, 343 aa)
- RlhA, 23S rRNA C2501 and tRNA U34 5'-hydroxylation protein RlhA/YrrN/YrrO (COG0826): ING2E5B_0127 (CEA14841.1, 422 aa)
- RluA, 23S rRNA- or tRNA-specific pseudouridine synthase RluA (COG0564; EC 5.4.99.28;EC 5.4.99.29): ING2E5B_0757 (CEA15524.1, 361 aa), ING2E5B_1117 (CEA15869.1, 227 aa)
Not found in this genome: RlmE (COG0293), RlmF (COG3129), RlmJ (COG2961), RlmM (COG2933), MrnC (COG1939), YhaM (COG3481)

Pathway or system: 23S rRNA modification.
